# Steroid hormone biosynthesis - Falco cherrug (Saker falcon)
KEGG pathway fch00140
Organism: Falco cherrug (Saker falcon) (Eukaryotes > Animals > Birds > Falconiformes)
Derived from the reference map by orthology, which does not show that the pathway is active here.
Class: Metabolism > Lipid metabolism

## Steroid hormone biosynthesis, cholesterol => pregnenolone => progesterone (module M00107, complete in this genome)
(1) Cholesterol => 20alpha-Hydroxycholesterol. Cholesterol + Oxygen + 2 H+ + 2 Reduced adrenal ferredoxin <=> 20alpha-Hydroxycholesterol + H2O + 2 Oxidized adrenal ferredoxin (R01454, EC 1.14.15.6). Catalysed by cholesterol monooxygenase (side-chain-cleaving): 102049639.
(2) 20alpha-Hydroxycholesterol => 20alpha,22beta-Dihydroxycholesterol. 20alpha-Hydroxycholesterol + Oxygen + 2 Reduced adrenal ferredoxin + 2 H+ <=> 20alpha,22beta-Dihydroxycholesterol + H2O + 2 Oxidized adrenal ferredoxin (R04854, EC 1.14.15.6). Catalysed by cholesterol monooxygenase (side-chain-cleaving): 102049639.
(3) From the substrate of step 1: Cholesterol => 22(R)-Hydroxycholesterol. Cholesterol + Oxygen + 2 Reduced adrenal ferredoxin + 2 H+ <=> 22(R)-Hydroxycholesterol + H2O + 2 Oxidized adrenal ferredoxin (R02723, EC 1.14.15.6). Catalysed by cholesterol monooxygenase (side-chain-cleaving): 102049639.
(4) 22(R)-Hydroxycholesterol => 20alpha,22beta-Dihydroxycholesterol. 22(R)-Hydroxycholesterol + Oxygen + 2 Reduced adrenal ferredoxin + 2 H+ <=> 20alpha,22beta-Dihydroxycholesterol + H2O + 2 Oxidized adrenal ferredoxin (R04855, EC 1.14.15.6). Catalysed by cholesterol monooxygenase (side-chain-cleaving): 102049639.
(5) 20alpha,22beta-Dihydroxycholesterol => Pregnenolone. 20alpha,22beta-Dihydroxycholesterol + Oxygen + 2 Reduced adrenal ferredoxin + 2 H+ <=> 4-Methylpentanal + Pregnenolone + 2 H2O + 2 Oxidized adrenal ferredoxin (R03933, EC 1.14.15.6). Catalysed by cholesterol monooxygenase (side-chain-cleaving): 102049639.
(6) Pregnenolone <=> Progesterone. Pregnenolone + NAD+ <=> Progesterone + NADH + H+ (R02216, EC 1.1.1.145, 5.3.3.1). Catalysed by 3beta-hydroxy-Delta5-steroid dehydrogenase / steroid Delta-isomerase: 102052697.

## C19/C18-Steroid hormone biosynthesis, pregnenolone => androstenedione => estrone (module M00110, complete in this genome)
(1) Pregnenolone => 17alpha-Hydroxypregnenolone. Pregnenolone + [Reduced NADPH---hemoprotein reductase] + Oxygen <=> 17alpha-Hydroxypregnenolone + [Oxidized NADPH---hemoprotein reductase] + H2O (R03783, EC 1.14.14.19). Catalysed by steroid 17alpha-monooxygenase / 17alpha-hydroxyprogesterone deacetylase: 102054501.
(2) 17alpha-Hydroxypregnenolone => Dehydroepiandrosterone. 17alpha-Hydroxypregnenolone + [Reduced NADPH---hemoprotein reductase] + Oxygen <=> Dehydroepiandrosterone + Acetate + [Oxidized NADPH---hemoprotein reductase] + H2O (R08517, EC 1.14.14.32). Catalysed by steroid 17alpha-monooxygenase / 17alpha-hydroxyprogesterone deacetylase: 102054501.
(3) Dehydroepiandrosterone => Androstenedione. Dehydroepiandrosterone + NAD+ <=> Androstenedione + NADH + H+ (R01837, EC 1.1.1.145, 5.3.3.1). Catalysed by 3beta-hydroxy-Delta5-steroid dehydrogenase / steroid Delta-isomerase: 102052697.
(4) Androstenedione => 19-Hydroxyandrost-4-ene-3,17-dione. Androstenedione + [Reduced NADPH---hemoprotein reductase] + Oxygen <=> 19-Hydroxyandrost-4-ene-3,17-dione + [Oxidized NADPH---hemoprotein reductase] + H2O (R01840, EC 1.14.14.14). Catalysed by aromatase: 102056433.
(5) 19-Hydroxyandrost-4-ene-3,17-dione => 19-Oxoandrost-4-ene-3,17-dione. 19-Hydroxyandrost-4-ene-3,17-dione + [Reduced NADPH---hemoprotein reductase] + Oxygen <=> 19-Oxoandrost-4-ene-3,17-dione + [Oxidized NADPH---hemoprotein reductase] + 2 H2O (R04759, EC 1.14.14.14). Catalysed by aromatase: 102056433.
(6) 19-Oxoandrost-4-ene-3,17-dione => Estrone. 19-Oxoandrost-4-ene-3,17-dione + Oxygen + [Reduced NADPH---hemoprotein reductase] <=> Estrone + Formate + [Oxidized NADPH---hemoprotein reductase] + H2O (R02351, EC 1.14.14.14). Catalysed by aromatase: 102056433.

## C19-Steroid hormone biosynthesis, pregnenolone => testosterone => dihydrotestosterone (module M00976, complete in this genome)
(1) Pregnenolone => 17alpha-Hydroxypregnenolone. Reaction R03783 (102054501), as in step 1 of module M00110.
(2) 17alpha-Hydroxypregnenolone => Dehydroepiandrosterone. Reaction R08517 (102054501), as in step 2 of module M00110.
(3) Dehydroepiandrosterone => Androstenedione. Reaction R01837 (102052697), as in step 3 of module M00110.
(4) Androstenedione <=> Testosterone. Testosterone + NAD+ <=> Androstenedione + NADH + H+ (R01836, EC 1.1.1.239). Catalysed by 17beta-estradiol 17-dehydrogenase / 3alpha(17beta)-hydroxysteroid dehydrogenase (NAD+): HSD17B2 (102048922). Alternatively: Testosterone + NADP+ <=> Androstenedione + NADPH + H+ (R01838, EC 1.1.1.64). Catalysed by testosterone 17beta-dehydrogenase (NADP+): HSD17B3 (102057185).
(5) Testosterone => Dihydrotestosterone. Dihydrotestosterone + NADP+ <=> Testosterone + NADPH + H+ (R02497, EC 1.3.1.22). Catalysed by 3-oxo-5-alpha-steroid 4-dehydrogenase 1: SRD5A1 (102049514); 3-oxo-5-alpha-steroid 4-dehydrogenase 2: SRD5A2 (102046391); 3-oxo-5-alpha-steroid 4-dehydrogenase 3 / polyprenol reductase: SRD5A3 (102059273).

## C19-Steroid hormone biosynthesis (androgen backdoor pathway), pregnenolone => androsterone => dihydrotestosterone (module M00977, partly present)
(1) Pregnenolone => 17alpha-Hydroxypregnenolone. Reaction R03783 (102054501), as in step 1 of module M00110.
(2) 17alpha-Hydroxypregnenolone <=> 17alpha-Hydroxyprogesterone. 17alpha-Hydroxypregnenolone + NAD+ <=> 17alpha-Hydroxyprogesterone + NADH + H+ (R03327, EC 1.1.1.145, 5.3.3.1). Catalysed by 3beta-hydroxy-Delta5-steroid dehydrogenase / steroid Delta-isomerase: 102052697.
(3) 17alpha-Hydroxyprogesterone => 5alpha-Pregnan-17alpha-ol-3,20-dione. 5alpha-Pregnan-17alpha-ol-3,20-dione + NADP+ <=> 17alpha-Hydroxyprogesterone + NADPH + H+ (R13215, EC 1.3.1.22). Catalysed by 3-oxo-5-alpha-steroid 4-dehydrogenase 1: SRD5A1.
(4) 5alpha-Pregnan-17alpha-ol-3,20-dione => 5alpha-Pregnane-3alpha,17alpha-diol-20-one. Reaction R13216 or R13217. No gene is listed for this step.
(5) 5alpha-Pregnane-3alpha,17alpha-diol-20-one => Androsterone. 5alpha-Pregnane-3alpha,17alpha-diol-20-one + [Reduced NADPH---hemoprotein reductase] + Oxygen <=> Androsterone + Acetate + [Oxidized NADPH---hemoprotein reductase] + H2O (R13218, EC 1.14.14.32). Catalysed by steroid 17alpha-monooxygenase / 17alpha-hydroxyprogesterone deacetylase: 102054501.
(6) Androsterone => Androstan-3alpha,17beta-diol. Androstan-3alpha,17beta-diol + NAD+ <=> Androsterone + NADH + H+ (R13039, EC 1.1.1.-). Catalysed by hydroxysteroid 17beta dehydrogenase 11: 102056168. Alternatively: Androsterone + NADPH + H+ <=> Androstan-3alpha,17beta-diol + NADP+ (R13219, EC 1.1.1.64). Catalysed by testosterone 17beta-dehydrogenase (NADP+): HSD17B3.
(7) Androstan-3alpha,17beta-diol => Dihydrotestosterone. Reaction R04330 or R08963. No gene is listed for this step.

## C21-Steroid hormone biosynthesis, progesterone => cortisol/cortisone (module M00109, partly present)
(1) Progesterone => 17alpha-Hydroxyprogesterone. Progesterone + [Reduced NADPH---hemoprotein reductase] + Oxygen <=> 17alpha-Hydroxyprogesterone + [Oxidized NADPH---hemoprotein reductase] + H2O (R02211, EC 1.14.14.19). Catalysed by steroid 17alpha-monooxygenase / 17alpha-hydroxyprogesterone deacetylase: 102054501.
(2) 17alpha-Hydroxyprogesterone => 11-Deoxycortisol. Reaction R03326. No gene is listed for this step.
(3) 11-Deoxycortisol => Cortisol. 11-Deoxycortisol + 2 Reduced ferredoxin + Oxygen + 2 H+ <=> Cortisol + 2 Oxidized ferredoxin + H2O (R02843, EC 1.14.15.4). Catalysed by steroid 11beta-monooxygenase: 102046275.
(4) Cortisol => Cortisone. Cortisol + NAD+ <=> Cortisone + NADH + H+ (R02834, EC 1.1.1.-). Catalysed by corticosteroid 11-beta-dehydrogenase isozyme 2: HSD11B2 (102059634). Alternatively: Cortisol + NADP+ <=> Cortisone + NADPH + H+ (R02836, EC 1.1.1.146). Catalysed by corticosteroid 11-beta-dehydrogenase isozyme 1: HSD11B1 (102053319), 102051959, HSD11B1L (102052853).

## Further reactions
- 11-Deoxycorticosterone => Corticosterone. 11-Deoxycorticosterone + 2 Reduced ferredoxin + Oxygen + 2 H+ <=> Corticosterone + 2 Oxidized ferredoxin + H2O (R03851, EC 1.14.15.4). Catalysed by steroid 11beta-monooxygenase: 102046275.
- 21-Hydroxypregnenolone => 11-Deoxycorticosterone. 21-Hydroxypregnenolone + NAD+ <=> 11-Deoxycorticosterone + NADH + H+ (R04163, EC 1.1.1.145, 5.3.3.1). Catalysed by 3beta-hydroxy-Delta5-steroid dehydrogenase / steroid Delta-isomerase: 102052697.
- 11-Deoxycorticosterone => 5alpha-Dihydrodeoxycorticosterone. 11-Deoxycorticosterone + NADPH + H+ <=> 5alpha-Dihydrodeoxycorticosterone + NADP+ (R08954, EC 1.3.1.22). Catalysed by 3-oxo-5-alpha-steroid 4-dehydrogenase 1: SRD5A1; 3-oxo-5-alpha-steroid 4-dehydrogenase 2: SRD5A2; 3-oxo-5-alpha-steroid 4-dehydrogenase 3 / polyprenol reductase: SRD5A3.
- Pregnenolone => 3beta-Hydroxypregn-5-en-20-one sulfate. Pregnenolone + Sulfate <=> 3beta-Hydroxypregn-5-en-20-one sulfate + H2O (R08942, EC 3.1.6.2). Catalysed by steryl-sulfatase: STS (102056250).
- Pregnenolone => 7alpha-Hydroxypregnenolone. Pregnenolone + NADPH + H+ + Oxygen <=> 7alpha-Hydroxypregnenolone + NADP+ + H2O (R08943, EC 1.14.14.29). Catalysed by 25/26-hydroxycholesterol 7alpha-hydroxylase: 102060263.
- 17alpha,21-Dihydroxypregnenolone => 11-Deoxycortisol. 11-Deoxycortisol + H+ + NADH <=> 17alpha,21-Dihydroxypregnenolone + NAD+ (R04849, EC 1.1.1.145, 5.3.3.1). Catalysed by 3beta-hydroxy-Delta5-steroid dehydrogenase / steroid Delta-isomerase: 102052697.
- 17alpha,21-Dihydroxypregnenolone => 11beta,17alpha,21-Trihydroxypregnenolone. 17alpha,21-Dihydroxypregnenolone + 2 Reduced ferredoxin + Oxygen + 2 H+ <=> 11beta,17alpha,21-Trihydroxypregnenolone + 2 Oxidized ferredoxin + H2O (R04850, EC 1.14.15.4). Catalysed by steroid 11beta-monooxygenase: 102046275.
- 11beta,17alpha,21-Trihydroxypregnenolone => Cortisol. Cortisol + H+ + NADH <=> 11beta,17alpha,21-Trihydroxypregnenolone + NAD+ (R02840, EC 1.1.1.145, 5.3.3.1). Catalysed by 3beta-hydroxy-Delta5-steroid dehydrogenase / steroid Delta-isomerase: 102052697.
- Cortisol => Dihydrocortisol. Dihydrocortisol + NADP+ <=> Cortisol + NADPH + H+ (R02841, EC 1.3.1.3). Catalysed by 3-oxo-5-beta-steroid 4-dehydrogenase: AKR1D1 (102047333).
- 11beta-Hydroxyandrost-4-ene-3,17-dione => Adrenosterone. 11beta-Hydroxyandrost-4-ene-3,17-dione + NADP+ <=> Adrenosterone + NADPH + H+ (R04758, EC 1.1.1.146). Catalysed by corticosteroid 11-beta-dehydrogenase isozyme 1: HSD11B1, 102051959, HSD11B1L.
- 11beta-Hydroxyandrost-4-ene-3,17-dione => 11beta,17beta-Dihydroxy-4-androsten-3-one. 11beta,17beta-Dihydroxy-4-androsten-3-one + NAD+ <=> 11beta-Hydroxyandrost-4-ene-3,17-dione + NADH + H+ (R08945, EC 1.1.1.62). Catalysed by 17beta-estradiol 17-dehydrogenase / very-long-chain 3-oxoacyl-CoA reductase: HSD17B12 (102056639); 17beta-estradiol 17-dehydrogenase / 3alpha(17beta)-hydroxysteroid dehydrogenase (NAD+): HSD17B2; 17beta-estradiol 17-dehydrogenase / 3beta-hydroxysteroid 3-dehydrogenase: HSD17B7 (102059217).
- 11beta-Hydroxyandrost-4-ene-3,17-dione => 11beta,17beta-Dihydroxy-4-androsten-3-one. 11beta,17beta-Dihydroxy-4-androsten-3-one + NADP+ <=> 11beta-Hydroxyandrost-4-ene-3,17-dione + NADPH + H+ (R08980, EC 1.1.1.62). Catalysed by 17beta-estradiol 17-dehydrogenase / very-long-chain 3-oxoacyl-CoA reductase: HSD17B12; 17beta-estradiol 17-dehydrogenase / 3alpha(17beta)-hydroxysteroid dehydrogenase (NAD+): HSD17B2; 17beta-estradiol 17-dehydrogenase / 3beta-hydroxysteroid 3-dehydrogenase: HSD17B7.
- 17alpha-Hydroxyprogesterone => 21-Deoxycortisol. 17alpha-Hydroxyprogesterone + 2 Reduced ferredoxin + Oxygen + 2 H+ <=> 21-Deoxycortisol + 2 Oxidized ferredoxin + H2O (R03329, EC 1.14.15.4). Catalysed by steroid 11beta-monooxygenase: 102046275.
- 21-Deoxycortisol => 11beta-Hydroxyandrost-4-ene-3,17-dione. 21-Deoxycortisol + [Reduced NADPH---hemoprotein reductase] + Oxygen <=> 11beta-Hydroxyandrost-4-ene-3,17-dione + Acetate + [Oxidized NADPH---hemoprotein reductase] + H2O (R13460, EC 1.14.14.32). Catalysed by steroid 17alpha-monooxygenase / 17alpha-hydroxyprogesterone deacetylase: 102054501.
- 17alpha-Hydroxyprogesterone => Androstenedione. 17alpha-Hydroxyprogesterone + [Reduced NADPH---hemoprotein reductase] + Oxygen <=> Androstenedione + Acetate + [Oxidized NADPH---hemoprotein reductase] + H2O (R08518, EC 1.14.14.32). Catalysed by steroid 17alpha-monooxygenase / 17alpha-hydroxyprogesterone deacetylase: 102054501.
- Androstenedione => 5beta-Androstane-3,17-dione. 5beta-Androstane-3,17-dione + NADP+ <=> H+ + NADPH + Androstenedione (R01835, EC 1.3.1.3). Catalysed by 3-oxo-5-beta-steroid 4-dehydrogenase: AKR1D1.
- Etiocholanolone => Etiocholan-3alpha-ol-17-one 3-glucuronide. Etiocholanolone + UDP-glucuronate <=> Etiocholan-3alpha-ol-17-one 3-glucuronide + UDP (R04352, EC 2.4.1.17). Catalysed by glucuronosyltransferase: 102058629, 102049059.
- Androstenedione => 11beta-Hydroxyandrost-4-ene-3,17-dione. 2 Reduced adrenal ferredoxin + Androstenedione + Oxygen + 2 H+ <=> 11beta-Hydroxyandrost-4-ene-3,17-dione + 2 Oxidized adrenal ferredoxin + H2O (R02725, EC 1.14.15.4). Catalysed by steroid 11beta-monooxygenase: 102046275.
- Androstenedione => 5alpha-Androstane-3,17-dione. 5alpha-Androstane-3,17-dione + NADP+ <=> Androstenedione + NADPH + H+ (R10242, EC 1.3.1.22). Catalysed by 3-oxo-5-alpha-steroid 4-dehydrogenase 1: SRD5A1; 3-oxo-5-alpha-steroid 4-dehydrogenase 2: SRD5A2; 3-oxo-5-alpha-steroid 4-dehydrogenase 3 / polyprenol reductase: SRD5A3.
- Androsterone => Androsterone glucuronide. Androsterone + UDP-glucuronate <=> Androsterone glucuronide + UDP (R02478, EC 2.4.1.17). Catalysed by glucuronosyltransferase: 102058629, 102049059.
- 5alpha-Androstane-3,17-dione => Dihydrotestosterone. 5alpha-Androstane-3,17-dione + NADPH + H+ <=> Dihydrotestosterone + NADP+ (R13220, EC 1.1.1.64). Catalysed by testosterone 17beta-dehydrogenase (NADP+): HSD17B3.
- Cholesterol => Cholesterol sulfate. Cholesterol + Sulfate <=> Cholesterol sulfate + H2O (R08941, EC 3.1.6.2). Catalysed by steryl-sulfatase: STS.
- 20alpha-Hydroxycholesterol => 17alpha,20alpha-Dihydroxycholesterol. 20alpha-Hydroxycholesterol + [Reduced NADPH---hemoprotein reductase] + Oxygen <=> 17alpha,20alpha-Dihydroxycholesterol + [Oxidized NADPH---hemoprotein reductase] + H2O (R04853, EC 1.14.14.19). Catalysed by steroid 17alpha-monooxygenase / 17alpha-hydroxyprogesterone deacetylase: 102054501.
- 17alpha,20alpha-Dihydroxycholesterol => 4-Methylpentanal + 17alpha-Hydroxypregnenolone. 17alpha,20alpha-Dihydroxycholesterol + 2 Oxygen + 4 H+ + 4 Reduced adrenal ferredoxin <=> 17alpha-Hydroxypregnenolone + 4-Methylpentanal + 3 H2O + 4 Oxidized adrenal ferredoxin (R04676, EC 1.14.15.6). Catalysed by cholesterol monooxygenase (side-chain-cleaving): 102049639.
- Progesterone => 5alpha-Pregnane-3,20-dione. 5alpha-Pregnane-3,20-dione + NADP+ <=> Progesterone + NADPH + H+ (R02208, EC 1.3.1.22). Catalysed by 3-oxo-5-alpha-steroid 4-dehydrogenase 1: SRD5A1; 3-oxo-5-alpha-steroid 4-dehydrogenase 2: SRD5A2; 3-oxo-5-alpha-steroid 4-dehydrogenase 3 / polyprenol reductase: SRD5A3.
- Allopregnanolone => 5alpha-Pregnane-3alpha,17alpha-diol-20-one. Allopregnanolone + [Reduced NADPH---hemoprotein reductase] + Oxygen <=> 5alpha-Pregnane-3alpha,17alpha-diol-20-one + [Oxidized NADPH---hemoprotein reductase] + H2O (R13213, EC 1.14.14.19). Catalysed by steroid 17alpha-monooxygenase / 17alpha-hydroxyprogesterone deacetylase: 102054501.
- 5alpha-Pregnane-3,20-dione => 5alpha-Pregnan-17alpha-ol-3,20-dione. 5alpha-Pregnane-3,20-dione + [Reduced NADPH---hemoprotein reductase] + Oxygen <=> 5alpha-Pregnan-17alpha-ol-3,20-dione + [Oxidized NADPH---hemoprotein reductase] + H2O (R13212, EC 1.14.14.19). Catalysed by steroid 17alpha-monooxygenase / 17alpha-hydroxyprogesterone deacetylase: 102054501.
- Progesterone <=> 5beta-Pregnane-3,20-dione. 5beta-Pregnane-3,20-dione + Acceptor <=> Progesterone + Reduced acceptor (R02215, EC 1.3.99.6). Catalysed by 3-oxo-5-beta-steroid 4-dehydrogenase: AKR1D1.
- Progesterone => 11beta-Hydroxyprogesterone. Progesterone + 2 Reduced ferredoxin + Oxygen + 2 H+ <=> 11beta-Hydroxyprogesterone + 2 Oxidized ferredoxin + H2O (R02218, EC 1.14.15.4). Catalysed by steroid 11beta-monooxygenase: 102046275.
- Corticosterone => 11-Dehydrocorticosterone. Corticosterone + NAD+ <=> 11-Dehydrocorticosterone + NADH + H+ (R03847, EC 1.1.1.-). Catalysed by corticosteroid 11-beta-dehydrogenase isozyme 2: HSD11B2.
- Corticosterone => 11-Dehydrocorticosterone. Corticosterone + NADP+ <=> 11-Dehydrocorticosterone + NADPH + H+ (R03848, EC 1.1.1.146). Catalysed by corticosteroid 11-beta-dehydrogenase isozyme 1: HSD11B1, 102051959, HSD11B1L.
- 11beta-Hydroxyprogesterone => 21-Deoxycortisol. 21-Deoxycortisol + [Oxidized NADPH---hemoprotein reductase] + H2O <=> 11beta-Hydroxyprogesterone + [Reduced NADPH---hemoprotein reductase] + Oxygen (R04852, EC 1.14.14.19). Catalysed by steroid 17alpha-monooxygenase / 17alpha-hydroxyprogesterone deacetylase: 102054501.
- Progesterone => 5beta-Pregnane-3,20-dione. Progesterone + NADPH + H+ <=> 5beta-Pregnane-3,20-dione + NADP+ (R02219, EC 1.3.1.3). Catalysed by 3-oxo-5-beta-steroid 4-dehydrogenase: AKR1D1.
- Dehydroepiandrosterone sulfate => Dehydroepiandrosterone. Dehydroepiandrosterone sulfate + H2O <=> Dehydroepiandrosterone + Sulfate (R03404, EC 3.1.6.2). Catalysed by steryl-sulfatase: STS.
- Androstenediol => Testosterone. Testosterone + H+ + NADH <=> Androstenediol + NAD+ (R02499, EC 1.1.1.145, 5.3.3.1). Catalysed by 3beta-hydroxy-Delta5-steroid dehydrogenase / steroid Delta-isomerase: 102052697.
- Testosterone => 5beta-Dihydrotestosterone. 5beta-Dihydrotestosterone + NADP+ <=> Testosterone + NADPH + H+ (R02498, EC 1.3.1.3). Catalysed by 3-oxo-5-beta-steroid 4-dehydrogenase: AKR1D1.
- Testosterone => 19-Hydroxytestosterone. Testosterone + [Reduced NADPH---hemoprotein reductase] + Oxygen <=> 19-Hydroxytestosterone + [Oxidized NADPH---hemoprotein reductase] + H2O (R02501, EC 1.14.14.14). Catalysed by aromatase: 102056433.
- 19-Hydroxytestosterone => 19-Oxotestosterone. 19-Hydroxytestosterone + [Reduced NADPH---hemoprotein reductase] + Oxygen <=> 19-Oxotestosterone + [Oxidized NADPH---hemoprotein reductase] + 2 H2O (R04761, EC 1.14.14.14). Catalysed by aromatase: 102056433.
- 19-Oxotestosterone => Estradiol-17beta. 19-Oxotestosterone + Oxygen + [Reduced NADPH---hemoprotein reductase] <=> Estradiol-17beta + Formate + [Oxidized NADPH---hemoprotein reductase] + H2O (R03087, EC 1.14.14.14). Catalysed by aromatase: 102056433.
- Estradiol-17beta <=> Estrone. Estradiol-17beta + NAD+ <=> Estrone + NADH + H+ (R02352, EC 1.1.1.62). Catalysed by 17beta-estradiol 17-dehydrogenase / very-long-chain 3-oxoacyl-CoA reductase: HSD17B12; 17beta-estradiol 17-dehydrogenase / 3alpha(17beta)-hydroxysteroid dehydrogenase (NAD+): HSD17B2; 17beta-estradiol 17-dehydrogenase / 3beta-hydroxysteroid 3-dehydrogenase: HSD17B7.
- 2-Hydroxyestrone => 2-Methoxyestrone. 2-Hydroxyestrone + S-Adenosyl-L-methionine <=> 2-Methoxyestrone + S-Adenosyl-L-homocysteine (R04762, EC 2.1.1.6). Catalysed by catechol O-methyltransferase: COMT (102046620), TOMT (102053034).
- 2-Methoxyestrone => 2-Methoxyestrone 3-glucuronide. 2-Methoxyestrone + UDP-glucuronate <=> 2-Methoxyestrone 3-glucuronide + UDP (R04353, EC 2.4.1.17). Catalysed by glucuronosyltransferase: 102058629, 102049059.
- Estrone => 16alpha-Hydroxyestrone. Estrone + H+ + Oxygen + NADPH <=> 16alpha-Hydroxyestrone + NADP+ + H2O (R02356, EC 1.14.14.1). Catalysed by cytochrome P450 family 3 subfamily A: 102049918, 102050092.
- Estrone => Estrone glucuronide. Estrone + UDP-glucuronate <=> Estrone glucuronide + UDP (R02358, EC 2.4.1.17). Catalysed by glucuronosyltransferase: 102058629, 102049059.
- Estradiol-17beta <=> Estrone. Estradiol-17beta + NADP+ <=> Estrone + NADPH + H+ (R02353, EC 1.1.1.62). Catalysed by 17beta-estradiol 17-dehydrogenase / very-long-chain 3-oxoacyl-CoA reductase: HSD17B12; 17beta-estradiol 17-dehydrogenase / 3alpha(17beta)-hydroxysteroid dehydrogenase (NAD+): HSD17B2; 17beta-estradiol 17-dehydrogenase / 3beta-hydroxysteroid 3-dehydrogenase: HSD17B7.
- Estradiol-17beta => 2-Hydroxyestradiol. Estradiol-17beta + H+ + Oxygen + NADH <=> 2-Hydroxyestradiol + NAD+ + H2O (R03088, EC 1.14.14.1). Catalysed by cytochrome P450 family 1 subfamily B1: 102051876.
- 2-Hydroxyestradiol => 2-Methoxy-17beta-estradiol. 2-Hydroxyestradiol + S-Adenosyl-L-methionine <=> 2-Methoxy-17beta-estradiol + S-Adenosyl-L-homocysteine (R04764, EC 2.1.1.6). Catalysed by catechol O-methyltransferase: COMT, TOMT.
- 2-Methoxy-17beta-estradiol => 2-Methoxy-estradiol-17beta 3-glucuronide. 2-Methoxy-17beta-estradiol + UDP-glucuronate <=> 2-Methoxy-estradiol-17beta 3-glucuronide + UDP (R04354, EC 2.4.1.17). Catalysed by glucuronosyltransferase: 102058629, 102049059.
- Estriol <=> 16alpha-Hydroxyestrone. Estriol + NAD+ <=> 16alpha-Hydroxyestrone + NADH + H+ (R04681, EC 1.1.1.62). Catalysed by 17beta-estradiol 17-dehydrogenase / very-long-chain 3-oxoacyl-CoA reductase: HSD17B12; 17beta-estradiol 17-dehydrogenase / 3alpha(17beta)-hydroxysteroid dehydrogenase (NAD+): HSD17B2; 17beta-estradiol 17-dehydrogenase / 3beta-hydroxysteroid 3-dehydrogenase: HSD17B7.
- Estriol <=> 16alpha-Hydroxyestrone. Estriol + NADP+ <=> 16alpha-Hydroxyestrone + NADPH + H+ (R04682, EC 1.1.1.62). Catalysed by 17beta-estradiol 17-dehydrogenase / very-long-chain 3-oxoacyl-CoA reductase: HSD17B12; 17beta-estradiol 17-dehydrogenase / 3alpha(17beta)-hydroxysteroid dehydrogenase (NAD+): HSD17B2; 17beta-estradiol 17-dehydrogenase / 3beta-hydroxysteroid 3-dehydrogenase: HSD17B7.
- Estriol => 16-Glucuronide-estriol. UDP-glucuronate + Estriol <=> UDP + 16-Glucuronide-estriol (R04683, EC 2.4.1.17). Catalysed by glucuronosyltransferase: 102058629, 102049059.
- Estradiol-17beta => 2-Hydroxyestradiol. Estradiol-17beta + H+ + Oxygen + NADPH <=> 2-Hydroxyestradiol + NADP+ + H2O (R03090, EC 1.14.14.1). Catalysed by cytochrome P450 family 1 subfamily B1: 102051876.
- Estradiol-17beta => Estradiol-17beta 3-glucuronide. Estradiol-17beta + UDP-glucuronate <=> Estradiol-17beta 3-glucuronide + UDP (R03091, EC 2.4.1.17). Catalysed by glucuronosyltransferase: 102058629, 102049059.
- Testosterone => Testosterone glucuronide. Testosterone + UDP-glucuronate <=> Testosterone glucuronide + UDP (R02502, EC 2.4.1.17). Catalysed by glucuronosyltransferase: 102058629, 102049059.
- Dehydroepiandrosterone <=> 16alpha-Hydroxydehydroepiandrosterone. Dehydroepiandrosterone + H+ + Oxygen + NADPH <=> 16alpha-Hydroxydehydroepiandrosterone + NADP+ + H2O (R03408, EC 1.14.14.1). Catalysed by cytochrome P450 family 2 subfamily C: 102048002, 102059256; cytochrome P450 family 2 subfamily D: 102048029; cytochrome P450 family 3 subfamily A: 102049918, 102050092.
- 16alpha-Hydroxydehydroepiandrosterone => 16alpha-Hydroxyandrost-4-ene-3,17-dione. 16alpha-Hydroxyandrost-4-ene-3,17-dione + H+ + NADH <=> 16alpha-Hydroxydehydroepiandrosterone + NAD+ (R04678, EC 1.1.1.145, 5.3.3.1). Catalysed by 3beta-hydroxy-Delta5-steroid dehydrogenase / steroid Delta-isomerase: 102052697.
- Dehydroepiandrosterone => 7alpha-Hydroxydehydroepiandrosterone. Dehydroepiandrosterone + Oxygen + [Reduced NADPH---hemoprotein reductase] <=> 7alpha-Hydroxydehydroepiandrosterone + [Oxidized NADPH---hemoprotein reductase] + H2O (R08961, EC 1.14.14.23). Catalysed by cholesterol 7alpha-monooxygenase: 102047420.
- Aldosterone => 11beta,21-Dihydroxy-3,20-oxo-5beta-pregnan-18-al. 11beta,21-Dihydroxy-3,20-oxo-5beta-pregnan-18-al + NADP+ <=> Aldosterone + NADPH + H+ (R03713, EC 1.3.1.3). Catalysed by 3-oxo-5-beta-steroid 4-dehydrogenase: AKR1D1.
- Cortisone => 17alpha,21-Dihydroxy-5beta-pregnane-3,11,20-trione. 17alpha,21-Dihydroxy-5beta-pregnane-3,11,20-trione + NADP+ <=> Cortisone + NADPH + H+ (R02893, EC 1.3.1.3). Catalysed by 3-oxo-5-beta-steroid 4-dehydrogenase: AKR1D1.
- Tetrahydrocorticosterone => 3alpha,21-Dihydroxy-5beta-pregnane-11,20-dione. Tetrahydrocorticosterone + NADP+ <=> 3alpha,21-Dihydroxy-5beta-pregnane-11,20-dione + NADPH + H+ (R04840, EC 1.1.1.146). Catalysed by corticosteroid 11-beta-dehydrogenase isozyme 1: HSD11B1, 102051959, HSD11B1L.

## Other genes on the map
- DHRS11 (102050282): dehydrogenase/reductase SDR family member 11 isoform X2 [K22970; EC 1.1.1.62, 1.1.1.270]

## Modules complete in this genome
- Steroid hormone biosynthesis, cholesterol => pregnenolone => progesterone (M00107)
- C19/C18-Steroid hormone biosynthesis, pregnenolone => androstenedione => estrone (M00110)
- C19-Steroid hormone biosynthesis, pregnenolone => testosterone => dihydrotestosterone (M00976)
